Organism: Alcanivorax sediminis. Proteins placed by automatic annotation (unreviewed entries).

Sub-pathway: thiamine phosphate from 4-amino-2-methyl-5-diphosphomethylpyrimidine and 4-methyl-5-(2-phosphoethyl)-thiazole
Step 1 of 1: thiamine phosphate synthase (EC 2.5.1.3). Genes: thiE (GFN93_00060, A0A6N7LTA2)
  2-[(2R,5Z)-2-carboxy-4-methylthiazol-5(2H)-ylidene]ethyl phosphate + 4-amino-2-methyl-5-(diphosphooxymethyl)pyrimidine + 2 H(+) = thiamine phosphate + CO2 + diphosphate [RHEA:47844]
  4-methyl-5-(2-phosphooxyethyl)-thiazole + 4-amino-2-methyl-5-(diphosphooxymethyl)pyrimidine + H(+) = thiamine phosphate + diphosphate [RHEA:22328]
  2-(2-carboxy-4-methylthiazol-5-yl)ethyl phosphate + 4-amino-2-methyl-5-(diphosphooxymethyl)pyrimidine + 2 H(+) = thiamine phosphate + CO2 + diphosphate [RHEA:47848]

Sub-pathway: thiamine diphosphate from thiamine phosphate
Step 1 of 1: thiamine-phosphate kinase (EC 2.7.4.16). Genes: thiL (GFN93_06500, A0A6N7LRL4)
  thiamine phosphate + ATP = thiamine diphosphate + ADP [RHEA:15913]

Not placed at a step:
Member: phosphomethylpyrimidine synthase (EC 4.1.99.17). Genes: thiC (GFN93_00735, A0A6N7LPG2)
  5-amino-1-(5-phospho-beta-D-ribosyl)imidazole + S-adenosyl-L-methionine = 4-amino-2-methyl-5-(phosphooxymethyl)pyrimidine + CO + 5'-deoxyadenosine + formate + L-methionine + 3 H(+) [RHEA:24840]
Member: thiazole synthase (EC 2.8.1.10). Genes: thiG (GFN93_04120, A0A6N7LQT3)
  [ThiS sulfur-carrier protein]-C-terminal-Gly-aminoethanethioate + 2-iminoacetate + 1-deoxy-D-xylulose 5-phosphate = [ThiS sulfur-carrier protein]-C-terminal Gly-Gly + 2-[(2R,5Z)-2-carboxy-4-methylthiazol-5(2H)-ylidene]ethyl phosphate + 2 H2O + H(+) [RHEA:26297]
Other members. Genes: GFN93_00055 (A0A6N7LU54)

Pathway: thiamine diphosphate biosynthesis (cofactor biosynthesis) in Alcanivorax sediminis.
